Transport in Lentilactobacillus otakiensis DSM 19908 = JCM 15040
Subsystem of Lactobacillus otakiensis DSM 19908 = JCM 15040 (Tjmoutinho/Lactobacillus), a genome-scale metabolic model of Lentilactobacillus otakiensis DSM 19908 = JCM 15040. It holds 102 reactions and 111 genes.
The model file names no subsystems; reactions are grouped by the subsystem or pathway that their identifiers have in BiGG, VMH, KEGG or MetaCyc, so a group may be only a fragment of its pathway.

- 2 H+ [cytosol] + H2 [cytosol] + Ubiquinone-8 [cytosol] -> 2 H+ [extracellular] + Ubiquinol-8 [cytosol]. hydrogenase (ubiquinone-8: 2 protons) (EC 1.18.99.1), encoded by 1423780_._3_._peg_._2878.
- H2O [cytosol] + ATP [cytosol] + L-methionine R-oxide [extracellular] -> ADP [cytosol] + Phosphate [cytosol] + H+ [cytosol] + L-methionine R-oxide [cytosol]. L-methionine R-oxide transport via ABC system, encoded by (1423780_._3_._peg_._1006 or 1423780_._3_._peg_._849) and (1423780_._3_._peg_._1007 or 1423780_._3_._peg_._847 or 1423780_._3_._peg_._848).
- H2O [cytosol] + ATP [cytosol] + Pb [cytosol] -> ADP [cytosol] + Phosphate [cytosol] + H+ [cytosol] + Pb [extracellular]. Lead (Pb+2) ABC transporter, encoded by 1423780_._3_._peg_._1085 or 1423780_._3_._peg_._1086 or 1423780_._3_._peg_._1161 or 1423780_._3_._peg_._1162 or 1423780_._3_._peg_._1841.
- Glycine [extracellular] + H+ [extracellular] <-> Glycine [cytosol] + H+ [cytosol]. glycine transport in/out via proton symport (EC 2.A.3.1.-), encoded by 1423780_._3_._peg_._1934 or 1423780_._3_._peg_._284 or 1423780_._3_._peg_._2982 or 1423780_._3_._peg_._748 or 1423780_._3_._peg_._749.
- H2O [cytosol] + ATP [cytosol] + L-alanylglycine [extracellular] -> ADP [cytosol] + Phosphate [cytosol] + H+ [cytosol] + L-alanylglycine [cytosol]. oligopeptide-transporting ATPase (EC 3.6.3.23, 3.A.1.5.-), encoded by (1423780_._3_._peg_._1130 or 1423780_._3_._peg_._2454 or 1423780_._3_._peg_._2455) or (1423780_._3_._peg_._1128 or 1423780_._3_._peg_._2458) or (1423780_._3_._peg_._1129 or 1423780_._3_._peg_._2453) or (1423780_._3_._peg_._1125 or 1423780_._3_._peg_._1126 or 1423780_._3_._peg_._1709 or 1423780_._3_._peg_._1750 or 1423780_._3_._peg_._1791 or 1423780_._3_._peg_._1813 or 1423780_._3_._peg_._2089 or 1423780_._3_._peg_._2090 or 1423780_._3_._peg_._2091 or 1423780_._3_._peg_._2459 or 1423780_._3_._peg_._2607 or 1423780_._3_._peg_._2619 or 1423780_._3_._peg_._2620 or 1423780_._3_._peg_._323 or 1423780_._3_._peg_._440).
- H2O [cytosol] + ATP [cytosol] + ala-L-Thr-L [extracellular] -> ADP [cytosol] + Phosphate [cytosol] + H+ [cytosol] + ala-L-Thr-L [cytosol]. Dipeptide transport via ABC system (ala-thr) (EC 3.A.1.5.-), encoded by (1423780_._3_._peg_._1130 or 1423780_._3_._peg_._2454 or 1423780_._3_._peg_._2455) or (1423780_._3_._peg_._1128 or 1423780_._3_._peg_._2458) or (1423780_._3_._peg_._1129 or 1423780_._3_._peg_._2453) or (1423780_._3_._peg_._1125 or 1423780_._3_._peg_._1126 or 1423780_._3_._peg_._1709 or 1423780_._3_._peg_._1750 or 1423780_._3_._peg_._1791 or 1423780_._3_._peg_._1813 or 1423780_._3_._peg_._2089 or 1423780_._3_._peg_._2090 or 1423780_._3_._peg_._2091 or 1423780_._3_._peg_._2459 or 1423780_._3_._peg_._2607 or 1423780_._3_._peg_._2619 or 1423780_._3_._peg_._2620 or 1423780_._3_._peg_._323 or 1423780_._3_._peg_._440).
- H2O [cytosol] + ATP [cytosol] + ala-L-glu-L [extracellular] -> ADP [cytosol] + Phosphate [cytosol] + H+ [cytosol] + ala-L-glu-L [cytosol]. Dipeptide transport via ABC system (ala-glu) (EC 3.A.1.5.-), encoded by (1423780_._3_._peg_._1130 or 1423780_._3_._peg_._2454 or 1423780_._3_._peg_._2455) or (1423780_._3_._peg_._1128 or 1423780_._3_._peg_._2458) or (1423780_._3_._peg_._1129 or 1423780_._3_._peg_._2453) or (1423780_._3_._peg_._1125 or 1423780_._3_._peg_._1126 or 1423780_._3_._peg_._1709 or 1423780_._3_._peg_._1750 or 1423780_._3_._peg_._1791 or 1423780_._3_._peg_._1813 or 1423780_._3_._peg_._2089 or 1423780_._3_._peg_._2090 or 1423780_._3_._peg_._2091 or 1423780_._3_._peg_._2459 or 1423780_._3_._peg_._2607 or 1423780_._3_._peg_._2619 or 1423780_._3_._peg_._2620 or 1423780_._3_._peg_._323 or 1423780_._3_._peg_._440).
- Phosphoenolpyruvate [cytosol] + Salicin [extracellular] <-> Pyruvate [cytosol] + Salicin-6P [cytosol]. salicin transport via PEP:Pyr PTS, encoded by 1423780_._3_._peg_._1378.
- Phosphoenolpyruvate [cytosol] + GLUM [extracellular] <-> Pyruvate [cytosol] + D-Glucosamine phosphate [cytosol]. D-glucosamine transport via PEP:Pyr PTS, encoded by 1423780_._3_._peg_._1378.
- Phosphoenolpyruvate [cytosol] + D-Fructose [extracellular] <-> Pyruvate [cytosol] + D-fructose-1-phosphate [cytosol]. D-fructose transport via PEP:Pyr PTS, encoded by 1423780_._3_._peg_._1378.
- Phosphoenolpyruvate [cytosol] + D-Mannitol [extracellular] <-> Pyruvate [cytosol] + D-mannitol-1-phosphate [cytosol]. mannitol transport via PEP:Pyr PTS, encoded by 1423780_._3_._peg_._1378.
- Phosphoenolpyruvate [cytosol] + Maltose [extracellular] <-> Pyruvate [cytosol] + maltose-6-phosphate [cytosol]. maltose transport via PEP:Pyr PTS, encoded by 1423780_._3_._peg_._1378.
- Phosphoenolpyruvate [cytosol] + Sucrose [extracellular] <-> Pyruvate [cytosol] + 6-Phosphosucrose [cytosol]. sucrose transport via PEP:Pyr PTS, encoded by 1423780_._3_._peg_._1378.
- Phosphoenolpyruvate [cytosol] + Dulcose [extracellular] <-> Pyruvate [cytosol] + Galactitol 1-phosphate [cytosol]. Galactitol transport via PEP:Pyr PTS, encoded by 1423780_._3_._peg_._1378.
- Phosphoenolpyruvate [cytosol] + N-Acetyl-D-glucosamine [extracellular] <-> Pyruvate [cytosol] + N-Acetyl-D-glucosamine 6-phosphate [cytosol]. N-Acetyl-D-glucosamine transport via PEP:Pyr PTS, encoded by 1423780_._3_._peg_._1378.
- Phosphoenolpyruvate [cytosol] + Ursin [extracellular] <-> Pyruvate [cytosol] + Arbutin-6P [cytosol]. arbutin transport via PEP:Pyr PTS, encoded by 1423780_._3_._peg_._1378.
- Phosphoenolpyruvate [cytosol] + Sorbitol [extracellular] <-> Pyruvate [cytosol] + Sorbitol 6-phosphate [cytosol]. D-sorbitol transport via PEP:Pyr PTS, encoded by 1423780_._3_._peg_._1378.
- Phosphoenolpyruvate [cytosol] + D-Mannose [extracellular] <-> Pyruvate [cytosol] + D-mannose-6-phosphate [cytosol]. D-mannose transport via PEP:Pyr PTS, encoded by 1423780_._3_._peg_._100 or ((1423780_._3_._peg_._97 or 1423780_._3_._peg_._98) and (1423780_._3_._peg_._97 or 1423780_._3_._peg_._98) and 1423780_._3_._peg_._1378).
- D-Glucose [extracellular] + Phosphoenolpyruvate [cytosol] <-> Pyruvate [cytosol] + D-glucose-6-phosphate [cytosol]. D-glucose transport via PEP:Pyr PTS, encoded by 1423780_._3_._peg_._1378.
- Phosphoenolpyruvate [cytosol] + TRHL [extracellular] <-> Pyruvate [cytosol] + Trehalose 6-phosphate [cytosol]. trehalose transport via PEP:Pyr PTS, encoded by 1423780_._3_._peg_._1378.
- H2O [cytosol] + ATP [cytosol] + Cd2+ [cytosol] -> ADP [cytosol] + Phosphate [cytosol] + H+ [cytosol] + Cd2+ [extracellular]. Cadmium-translocating P-type ATPase (EC 3.6.3.3, 3.6.3.46, 3.A.3.-.-), encoded by 1423780_._3_._peg_._1085 or 1423780_._3_._peg_._1086 or 1423780_._3_._peg_._1161 or 1423780_._3_._peg_._1162 or 1423780_._3_._peg_._1841.
- H2O [cytosol] + ATP [cytosol] + Glycerol-3-phosphate [extracellular] -> ADP [cytosol] + Phosphate [cytosol] + H+ [cytosol] + Glycerol-3-phosphate [cytosol]. ATP phosphohydrolase (glycerol-3-phosphate-importing) (EC 3.6.3.20, 7.6.2.j), encoded by 1423780_._3_._peg_._2629 or (1423780_._3_._peg_._2626 or 1423780_._3_._peg_._2627) or 1423780_._3_._peg_._2628.
- H2O [cytosol] -> H2O [extracellular]. H2Ot5, no gene assigned.
- L-Glutamate [extracellular] + Na+ [extracellular] <-> L-Glutamate [cytosol] + Na+ [cytosol]. Na+/glutamate symport, encoded by 1423780_._3_._peg_._1694.
- NADH [cytosol] + NADP [cytosol] + 2 H+ [extracellular] <-> NAD [cytosol] + NADPH [cytosol] + 2 H+ [cytosol]. NAD(P) transhydrogenase (EC 1.6.1.1), encoded by (1423780_._3_._peg_._1094 or 1423780_._3_._peg_._1095) and 1423780_._3_._peg_._1096.
- H+ [extracellular] + L-Arabinose [extracellular] <-> H+ [cytosol] + L-Arabinose [cytosol]. L-arabinose transport via proton symport, encoded by 1423780_._3_._peg_._2583 or 1423780_._3_._peg_._2584.
- H2O [cytosol] + ATP [cytosol] + Cys-Gly [extracellular] -> ADP [cytosol] + Phosphate [cytosol] + H+ [cytosol] + Cys-Gly [cytosol]. oligopeptide-transporting ATPase (EC 3.6.3.23, 3.A.1.5.-), encoded by (1423780_._3_._peg_._1130 or 1423780_._3_._peg_._2454 or 1423780_._3_._peg_._2455) or (1423780_._3_._peg_._1128 or 1423780_._3_._peg_._2458) or (1423780_._3_._peg_._1129 or 1423780_._3_._peg_._2453) or (1423780_._3_._peg_._1125 or 1423780_._3_._peg_._1126 or 1423780_._3_._peg_._1709 or 1423780_._3_._peg_._1750 or 1423780_._3_._peg_._1791 or 1423780_._3_._peg_._1813 or 1423780_._3_._peg_._2089 or 1423780_._3_._peg_._2090 or 1423780_._3_._peg_._2091 or 1423780_._3_._peg_._2459 or 1423780_._3_._peg_._2607 or 1423780_._3_._peg_._2619 or 1423780_._3_._peg_._2620 or 1423780_._3_._peg_._323 or 1423780_._3_._peg_._440).
- H+ [extracellular] + GLCN [extracellular] <-> H+ [cytosol] + GLCN [cytosol]. D-gluconate transport via proton symport, reversible, encoded by 1423780_._3_._peg_._1338.
- NH3 [extracellular] <-> NH3 [cytosol]. Ammonia transport via diffusion, encoded by 1423780_._3_._peg_._1888.
- L-Arginine [extracellular] + Ornithine [cytosol] <-> L-Arginine [cytosol] + Ornithine [extracellular]. arginine/ornithine antiporter, encoded by 1423780_._3_._peg_._1051 or 1423780_._3_._peg_._2249 or 1423780_._3_._peg_._2646 or 1423780_._3_._peg_._2675.
- H2O [cytosol] + ATP [cytosol] + Gly-Met [extracellular] -> ADP [cytosol] + Phosphate [cytosol] + H+ [cytosol] + Gly-Met [cytosol]. oligopeptide-transporting ATPase (EC 3.6.3.23, 3.A.1.5.-), encoded by (1423780_._3_._peg_._1130 or 1423780_._3_._peg_._2454 or 1423780_._3_._peg_._2455) or (1423780_._3_._peg_._1128 or 1423780_._3_._peg_._2458) or (1423780_._3_._peg_._1129 or 1423780_._3_._peg_._2453) or (1423780_._3_._peg_._1125 or 1423780_._3_._peg_._1126 or 1423780_._3_._peg_._1709 or 1423780_._3_._peg_._1750 or 1423780_._3_._peg_._1791 or 1423780_._3_._peg_._1813 or 1423780_._3_._peg_._2089 or 1423780_._3_._peg_._2090 or 1423780_._3_._peg_._2091 or 1423780_._3_._peg_._2459 or 1423780_._3_._peg_._2607 or 1423780_._3_._peg_._2619 or 1423780_._3_._peg_._2620 or 1423780_._3_._peg_._323 or 1423780_._3_._peg_._440).
- H2O [cytosol] + ATP [cytosol] + Phosphate [extracellular] <-> ADP [cytosol] + 2 Phosphate [cytosol] + H+ [cytosol]. phosphate-transporting ATPase (EC 3.6.3.27, 3.A.1.7.-, 7.3.2.1), encoded by (1423780_._3_._peg_._191 or 1423780_._3_._peg_._3041) and (1423780_._3_._peg_._192 or 1423780_._3_._peg_._3040) and (1423780_._3_._peg_._193 or 1423780_._3_._peg_._3039) and (1423780_._3_._peg_._194 or 1423780_._3_._peg_._195 or 1423780_._3_._peg_._196 or 1423780_._3_._peg_._2295 or 1423780_._3_._peg_._2296 or 1423780_._3_._peg_._2297 or 1423780_._3_._peg_._3038).
- H2O [cytosol] + ATP [cytosol] + L-Methionine [extracellular] -> ADP [cytosol] + Phosphate [cytosol] + L-Methionine [cytosol] + H+ [cytosol]. nonpolar-amino-acid-transporting ATPase (EC 3.6.3.22), encoded by (1423780_._3_._peg_._1006 or 1423780_._3_._peg_._849) and (1423780_._3_._peg_._1007 or 1423780_._3_._peg_._847 or 1423780_._3_._peg_._848).
- 0.5 O2 [cytosol] + 2.5 H+ [cytosol] + Ubiquinol-8 [cytosol] -> H2O [cytosol] + 2.5 H+ [extracellular] + Ubiquinone-8 [cytosol]. cytochrome oxidase bo3 (ubiquinol-8: 2.5 protons), encoded by 1423780_._3_._peg_._2878 and 1423780_._3_._peg_._2879.
- H2O [cytosol] + ATP [cytosol] + Zn2+ [extracellular] -> ADP [cytosol] + Phosphate [cytosol] + Zn2+ [cytosol] + H+ [cytosol]. zinc transport via ABC system (EC 3.A.1.15.-, 7.2.2.s), encoded by 1423780_._3_._peg_._2914.
- H2O [cytosol] + ATP [cytosol] + ala-L-asp-L [extracellular] -> ADP [cytosol] + Phosphate [cytosol] + H+ [cytosol] + ala-L-asp-L [cytosol]. oligopeptide-transporting ATPase (EC 3.6.3.23, 3.A.1.5.-), encoded by (1423780_._3_._peg_._1130 or 1423780_._3_._peg_._2454 or 1423780_._3_._peg_._2455) or (1423780_._3_._peg_._1128 or 1423780_._3_._peg_._2458) or (1423780_._3_._peg_._1129 or 1423780_._3_._peg_._2453) or (1423780_._3_._peg_._1125 or 1423780_._3_._peg_._1126 or 1423780_._3_._peg_._1709 or 1423780_._3_._peg_._1750 or 1423780_._3_._peg_._1791 or 1423780_._3_._peg_._1813 or 1423780_._3_._peg_._2089 or 1423780_._3_._peg_._2090 or 1423780_._3_._peg_._2091 or 1423780_._3_._peg_._2459 or 1423780_._3_._peg_._2607 or 1423780_._3_._peg_._2619 or 1423780_._3_._peg_._2620 or 1423780_._3_._peg_._323 or 1423780_._3_._peg_._440).
- H2O [cytosol] + ATP [cytosol] + Gly-Phe [extracellular] -> ADP [cytosol] + Phosphate [cytosol] + H+ [cytosol] + Gly-Phe [cytosol]. Gly-Phe ABC transporters (EC 3.A.1.5.-), encoded by (1423780_._3_._peg_._1130 or 1423780_._3_._peg_._2454 or 1423780_._3_._peg_._2455) or (1423780_._3_._peg_._1128 or 1423780_._3_._peg_._2458) or (1423780_._3_._peg_._1129 or 1423780_._3_._peg_._2453) or (1423780_._3_._peg_._1125 or 1423780_._3_._peg_._1126 or 1423780_._3_._peg_._1709 or 1423780_._3_._peg_._1750 or 1423780_._3_._peg_._1791 or 1423780_._3_._peg_._1813 or 1423780_._3_._peg_._2089 or 1423780_._3_._peg_._2090 or 1423780_._3_._peg_._2091 or 1423780_._3_._peg_._2459 or 1423780_._3_._peg_._2607 or 1423780_._3_._peg_._2619 or 1423780_._3_._peg_._2620 or 1423780_._3_._peg_._323 or 1423780_._3_._peg_._440).
- H+ [extracellular] + D-Serine [extracellular] <-> H+ [cytosol] + D-Serine [cytosol]. D-serine transport via proton symport (EC 2.A.3.1.-), encoded by 1423780_._3_._peg_._1934 or 1423780_._3_._peg_._284 or 1423780_._3_._peg_._2982 or 1423780_._3_._peg_._748 or 1423780_._3_._peg_._749.
- L-Serine [extracellular] + H+ [extracellular] <-> L-Serine [cytosol] + H+ [cytosol]. SERt2 (EC 2.A.42.-.-), encoded by 1423780_._3_._peg_._1934 or 1423780_._3_._peg_._284 or 1423780_._3_._peg_._2982 or 1423780_._3_._peg_._748 or 1423780_._3_._peg_._749.
- H+ [extracellular] + Xylose [extracellular] <-> H+ [cytosol] + Xylose [cytosol]. D-xylose transport in via proton symport, encoded by (1423780_._3_._peg_._2583 or 1423780_._3_._peg_._2584) or (1423780_._3_._peg_._1946 or 1423780_._3_._peg_._1947 or 1423780_._3_._peg_._1948) or 1423780_._3_._peg_._1564.
- H2O [cytosol] + ATP [cytosol] + D-Methionine [extracellular] -> ADP [cytosol] + Phosphate [cytosol] + H+ [cytosol] + D-Methionine [cytosol]. D-methionine transport via ABC system (EC 7.4.2.j), encoded by (1423780_._3_._peg_._1006 or 1423780_._3_._peg_._849) and (1423780_._3_._peg_._1007 or 1423780_._3_._peg_._847 or 1423780_._3_._peg_._848).
- H2O [cytosol] + ATP [cytosol] + Butyro-betaine [extracellular] -> ADP [cytosol] + Phosphate [cytosol] + H+ [cytosol] + Butyro-betaine [cytosol]. Butyro-betaine ABC transport, encoded by (1423780_._3_._peg_._1316 or 1423780_._3_._peg_._1456 or 1423780_._3_._peg_._1457 or 1423780_._3_._peg_._1458) and (1423780_._3_._peg_._1317 or 1423780_._3_._peg_._1456 or 1423780_._3_._peg_._1457 or 1423780_._3_._peg_._1458) and 1423780_._3_._peg_._1315.
- H2O [cytosol] + ATP [cytosol] + Gly-Cys [extracellular] -> ADP [cytosol] + Phosphate [cytosol] + H+ [cytosol] + Gly-Cys [cytosol]. Gly-Cys ABC transporters (EC 3.A.1.5.-), encoded by (1423780_._3_._peg_._1130 or 1423780_._3_._peg_._2454 or 1423780_._3_._peg_._2455) or (1423780_._3_._peg_._1128 or 1423780_._3_._peg_._2458) or (1423780_._3_._peg_._1129 or 1423780_._3_._peg_._2453) or (1423780_._3_._peg_._1125 or 1423780_._3_._peg_._1126 or 1423780_._3_._peg_._1709 or 1423780_._3_._peg_._1750 or 1423780_._3_._peg_._1791 or 1423780_._3_._peg_._1813 or 1423780_._3_._peg_._2089 or 1423780_._3_._peg_._2090 or 1423780_._3_._peg_._2091 or 1423780_._3_._peg_._2459 or 1423780_._3_._peg_._2607 or 1423780_._3_._peg_._2619 or 1423780_._3_._peg_._2620 or 1423780_._3_._peg_._323 or 1423780_._3_._peg_._440).
- H+ [extracellular] + XAN [extracellular] <-> H+ [cytosol] + XAN [cytosol]. Xanthine ion-coupled transport (EC 2.A.40.-.-), encoded by 1423780_._3_._peg_._2052 or 1423780_._3_._peg_._2261 or 1423780_._3_._peg_._2262 or 1423780_._3_._peg_._2263.
- H2O [cytosol] + ATP [cytosol] + Gly-Gln [extracellular] -> ADP [cytosol] + Phosphate [cytosol] + H+ [cytosol] + Gly-Gln [cytosol]. oligopeptide-transporting ATPase (EC 3.6.3.23, 3.A.1.5.-), encoded by (1423780_._3_._peg_._1130 or 1423780_._3_._peg_._2454 or 1423780_._3_._peg_._2455) or (1423780_._3_._peg_._1128 or 1423780_._3_._peg_._2458) or (1423780_._3_._peg_._1129 or 1423780_._3_._peg_._2453) or (1423780_._3_._peg_._1125 or 1423780_._3_._peg_._1126 or 1423780_._3_._peg_._1709 or 1423780_._3_._peg_._1750 or 1423780_._3_._peg_._1791 or 1423780_._3_._peg_._1813 or 1423780_._3_._peg_._2089 or 1423780_._3_._peg_._2090 or 1423780_._3_._peg_._2091 or 1423780_._3_._peg_._2459 or 1423780_._3_._peg_._2607 or 1423780_._3_._peg_._2619 or 1423780_._3_._peg_._2620 or 1423780_._3_._peg_._323 or 1423780_._3_._peg_._440).
- H+ [extracellular] + Allantoin [extracellular] <-> H+ [cytosol] + Allantoin [cytosol]. allantoin transport in via proton symport, encoded by 1423780_._3_._peg_._1867.
- H+ [extracellular] + D-Alanine [extracellular] <-> H+ [cytosol] + D-Alanine [cytosol]. D-alanine transport via proton symport (EC 2.A.3.1.-), encoded by (1423780_._3_._peg_._1934 or 1423780_._3_._peg_._284 or 1423780_._3_._peg_._2982 or 1423780_._3_._peg_._748 or 1423780_._3_._peg_._749) or (1423780_._3_._peg_._1934 or 1423780_._3_._peg_._284 or 1423780_._3_._peg_._2982 or 1423780_._3_._peg_._748 or 1423780_._3_._peg_._749).
- H+ [extracellular] + Galactose [extracellular] <-> H+ [cytosol] + Galactose [cytosol]. D-galactose transport in via proton symport, encoded by 1423780_._3_._peg_._2583 or 1423780_._3_._peg_._2584.
- H+ [extracellular] + Cytosine [extracellular] <-> H+ [cytosol] + Cytosine [cytosol]. cytosine transport in via proton symport, encoded by 1423780_._3_._peg_._1867.
- H+ [extracellular] + Thiamin [extracellular] <-> H+ [cytosol] + Thiamin [cytosol]. Thiamine transporter, encoded by 1423780_._3_._peg_._1867.
- L-Lysine [extracellular] + H+ [extracellular] <-> L-Lysine [cytosol] + H+ [cytosol]. L-lysine reversible transport via proton symport, encoded by 1423780_._3_._peg_._1239.
- H2O [cytosol] + ATP [cytosol] + BET [extracellular] -> ADP [cytosol] + Phosphate [cytosol] + H+ [cytosol] + BET [cytosol]. Glycine betaine transport via ABC system (EC 3.A.1.12.-), encoded by ((1423780_._3_._peg_._1316 or 1423780_._3_._peg_._1456 or 1423780_._3_._peg_._1457 or 1423780_._3_._peg_._1458) and (1423780_._3_._peg_._1317 or 1423780_._3_._peg_._1456 or 1423780_._3_._peg_._1457 or 1423780_._3_._peg_._1458) and 1423780_._3_._peg_._1315) or 1423780_._3_._peg_._1315.
- H2O [cytosol] + ATP [cytosol] + Gly-Tyr [extracellular] -> ADP [cytosol] + Phosphate [cytosol] + H+ [cytosol] + Gly-Tyr [cytosol]. Gly-Try ABC transporters (EC 3.A.1.5.-), encoded by (1423780_._3_._peg_._1130 or 1423780_._3_._peg_._2454 or 1423780_._3_._peg_._2455) or (1423780_._3_._peg_._1128 or 1423780_._3_._peg_._2458) or (1423780_._3_._peg_._1129 or 1423780_._3_._peg_._2453) or (1423780_._3_._peg_._1125 or 1423780_._3_._peg_._1126 or 1423780_._3_._peg_._1709 or 1423780_._3_._peg_._1750 or 1423780_._3_._peg_._1791 or 1423780_._3_._peg_._1813 or 1423780_._3_._peg_._2089 or 1423780_._3_._peg_._2090 or 1423780_._3_._peg_._2091 or 1423780_._3_._peg_._2459 or 1423780_._3_._peg_._2607 or 1423780_._3_._peg_._2619 or 1423780_._3_._peg_._2620 or 1423780_._3_._peg_._323 or 1423780_._3_._peg_._440).
- H2O [cytosol] + ATP [cytosol] + fe3 [extracellular] -> ADP [cytosol] + Phosphate [cytosol] + H+ [cytosol] + fe3 [cytosol]. ATP phosphohydrolase (ferric-ion-transporting) (EC 3.6.3.30, 7.2.2.e), no gene assigned.
- H+ [cytosol] + Na+ [extracellular] <-> H+ [extracellular] + Na+ [cytosol]. Proton sodium antiport, encoded by (1423780_._3_._peg_._1098 or 1423780_._3_._peg_._1099 or 1423780_._3_._peg_._2323) or (1423780_._3_._peg_._2225 or 1423780_._3_._peg_._252 or 1423780_._3_._peg_._253 or 1423780_._3_._peg_._406) or (1423780_._3_._peg_._2225 or 1423780_._3_._peg_._252 or 1423780_._3_._peg_._253 or 1423780_._3_._peg_._406).
- Mn2+ [extracellular] + H+ [extracellular] -> Mn2+ [cytosol] + H+ [cytosol]. manganese transport in via proton symport (EC 2.A.55.-.-), encoded by 1423780_._3_._peg_._1880 or 1423780_._3_._peg_._2613 or 1423780_._3_._peg_._2614.
- Co2+ [cytosol] <-> Co2+ [extracellular]. cobalt transport in/out via permease (no H+), encoded by 1423780_._3_._peg_._2051 or 1423780_._3_._peg_._286.
- H2O [cytosol] + ATP [cytosol] + ARSENOBETAINE [extracellular] -> ADP [cytosol] + Phosphate [cytosol] + H+ [cytosol] + ARSENOBETAINE [cytosol]. arsenobetaine transport in via ABC system, encoded by (1423780_._3_._peg_._1316 or 1423780_._3_._peg_._1456 or 1423780_._3_._peg_._1457 or 1423780_._3_._peg_._1458) and (1423780_._3_._peg_._1317 or 1423780_._3_._peg_._1456 or 1423780_._3_._peg_._1457 or 1423780_._3_._peg_._1458) and 1423780_._3_._peg_._1315.
- H2O [cytosol] + ATP [cytosol] + L-Methionine S-oxide [extracellular] -> ADP [cytosol] + Phosphate [cytosol] + H+ [cytosol] + L-Methionine S-oxide [cytosol]. L-methionine S-oxide transport via ABC system, encoded by (1423780_._3_._peg_._1006 or 1423780_._3_._peg_._849) and (1423780_._3_._peg_._1007 or 1423780_._3_._peg_._847 or 1423780_._3_._peg_._848).
- 2-Oxoglutarate [extracellular] + H+ [extracellular] <-> 2-Oxoglutarate [cytosol] + H+ [cytosol]. Transport of a-ketoglutarate, extracellular (EC 2.A.1.6.-), encoded by 1423780_._3_._peg_._2587 or 1423780_._3_._peg_._2588.
- H2O [cytosol] + ATP [cytosol] + Hg2+ [cytosol] -> ADP [cytosol] + Phosphate [cytosol] + H+ [cytosol] + Hg2+ [extracellular]. Mercury (Hg+2) ABC transporter, encoded by 1423780_._3_._peg_._1085 or 1423780_._3_._peg_._1086 or 1423780_._3_._peg_._1161 or 1423780_._3_._peg_._1162 or 1423780_._3_._peg_._1841.
- H2O [cytosol] + ATP [cytosol] + Ala-Leu [extracellular] -> ADP [cytosol] + Phosphate [cytosol] + H+ [cytosol] + Ala-Leu [cytosol]. oligopeptide-transporting ATPase (EC 3.6.3.23, 3.A.1.5.-), encoded by (1423780_._3_._peg_._1130 or 1423780_._3_._peg_._2454 or 1423780_._3_._peg_._2455) or (1423780_._3_._peg_._1128 or 1423780_._3_._peg_._2458) or (1423780_._3_._peg_._1129 or 1423780_._3_._peg_._2453) or (1423780_._3_._peg_._1125 or 1423780_._3_._peg_._1126 or 1423780_._3_._peg_._1709 or 1423780_._3_._peg_._1750 or 1423780_._3_._peg_._1791 or 1423780_._3_._peg_._1813 or 1423780_._3_._peg_._2089 or 1423780_._3_._peg_._2090 or 1423780_._3_._peg_._2091 or 1423780_._3_._peg_._2459 or 1423780_._3_._peg_._2607 or 1423780_._3_._peg_._2619 or 1423780_._3_._peg_._2620 or 1423780_._3_._peg_._323 or 1423780_._3_._peg_._440).
- H2O [cytosol] + ATP [cytosol] + gly-asp-L [extracellular] -> ADP [cytosol] + Phosphate [cytosol] + H+ [cytosol] + gly-asp-L [cytosol]. oligopeptide-transporting ATPase (EC 3.6.3.23), encoded by (1423780_._3_._peg_._1130 or 1423780_._3_._peg_._2454 or 1423780_._3_._peg_._2455) or (1423780_._3_._peg_._1128 or 1423780_._3_._peg_._2458) or (1423780_._3_._peg_._1129 or 1423780_._3_._peg_._2453) or (1423780_._3_._peg_._1125 or 1423780_._3_._peg_._1126 or 1423780_._3_._peg_._1709 or 1423780_._3_._peg_._1750 or 1423780_._3_._peg_._1791 or 1423780_._3_._peg_._1813 or 1423780_._3_._peg_._2089 or 1423780_._3_._peg_._2090 or 1423780_._3_._peg_._2091 or 1423780_._3_._peg_._2459 or 1423780_._3_._peg_._2607 or 1423780_._3_._peg_._2619 or 1423780_._3_._peg_._2620 or 1423780_._3_._peg_._323 or 1423780_._3_._peg_._440).
- 0.5 O2 [cytosol] + 2 H+ [cytosol] + Menaquinol 8 [cytosol] -> H2O [cytosol] + 2 H+ [extracellular] + Menaquinone 8 [cytosol]. cytochrome oxidase bd (menaquinol-8: 2 protons), encoded by 1423780_._3_._peg_._2878 or 1423780_._3_._peg_._2879.
- H+ [extracellular] + HYXN [extracellular] <-> H+ [cytosol] + HYXN [cytosol]. Hypoxanthine ion-coupled transport, encoded by 1423780_._3_._peg_._2495 or 1423780_._3_._peg_._2496 or 1423780_._3_._peg_._2497.
- H2O [cytosol] + ATP [cytosol] + crotonobetaine [extracellular] -> ADP [cytosol] + Phosphate [cytosol] + H+ [cytosol] + crotonobetaine [cytosol]. Crotono-betaine ABC transport, encoded by (1423780_._3_._peg_._1316 or 1423780_._3_._peg_._1456 or 1423780_._3_._peg_._1457 or 1423780_._3_._peg_._1458) and (1423780_._3_._peg_._1317 or 1423780_._3_._peg_._1456 or 1423780_._3_._peg_._1457 or 1423780_._3_._peg_._1458) and 1423780_._3_._peg_._1315.
- H2O [cytosol] + ATP [cytosol] + gly-pro-L [extracellular] -> ADP [cytosol] + Phosphate [cytosol] + H+ [cytosol] + gly-pro-L [cytosol]. Dipeptide transport via ABC system (gly-pro-L) (EC 3.A.1.5.-), encoded by (1423780_._3_._peg_._1130 or 1423780_._3_._peg_._2454 or 1423780_._3_._peg_._2455) or (1423780_._3_._peg_._1128 or 1423780_._3_._peg_._2458) or (1423780_._3_._peg_._1129 or 1423780_._3_._peg_._2453) or (1423780_._3_._peg_._1125 or 1423780_._3_._peg_._1126 or 1423780_._3_._peg_._1709 or 1423780_._3_._peg_._1750 or 1423780_._3_._peg_._1791 or 1423780_._3_._peg_._1813 or 1423780_._3_._peg_._2089 or 1423780_._3_._peg_._2090 or 1423780_._3_._peg_._2091 or 1423780_._3_._peg_._2459 or 1423780_._3_._peg_._2607 or 1423780_._3_._peg_._2619 or 1423780_._3_._peg_._2620 or 1423780_._3_._peg_._323 or 1423780_._3_._peg_._440).
- H2O [cytosol] + ATP [cytosol] + Gly-Leu [extracellular] -> ADP [cytosol] + Phosphate [cytosol] + H+ [cytosol] + Gly-Leu [cytosol]. Gly-Leu ABC transporters (EC 3.A.1.5.-), encoded by (1423780_._3_._peg_._1130 or 1423780_._3_._peg_._2454 or 1423780_._3_._peg_._2455) or (1423780_._3_._peg_._1128 or 1423780_._3_._peg_._2458) or (1423780_._3_._peg_._1129 or 1423780_._3_._peg_._2453) or (1423780_._3_._peg_._1125 or 1423780_._3_._peg_._1126 or 1423780_._3_._peg_._1709 or 1423780_._3_._peg_._1750 or 1423780_._3_._peg_._1791 or 1423780_._3_._peg_._1813 or 1423780_._3_._peg_._2089 or 1423780_._3_._peg_._2090 or 1423780_._3_._peg_._2091 or 1423780_._3_._peg_._2459 or 1423780_._3_._peg_._2607 or 1423780_._3_._peg_._2619 or 1423780_._3_._peg_._2620 or 1423780_._3_._peg_._323 or 1423780_._3_._peg_._440).
- O2 [extracellular] <-> O2 [cytosol]. O2 transport via diffusion, no gene assigned.
- H2O [cytosol] + ATP [cytosol] + gly-glu-L [extracellular] -> ADP [cytosol] + Phosphate [cytosol] + H+ [cytosol] + gly-glu-L [cytosol]. Dipeptide transport via ABC system (gly-glu), encoded by (1423780_._3_._peg_._1130 or 1423780_._3_._peg_._2454 or 1423780_._3_._peg_._2455) or (1423780_._3_._peg_._1128 or 1423780_._3_._peg_._2458) or (1423780_._3_._peg_._1129 or 1423780_._3_._peg_._2453) or (1423780_._3_._peg_._1125 or 1423780_._3_._peg_._1126 or 1423780_._3_._peg_._1709 or 1423780_._3_._peg_._1750 or 1423780_._3_._peg_._1791 or 1423780_._3_._peg_._1813 or 1423780_._3_._peg_._2089 or 1423780_._3_._peg_._2090 or 1423780_._3_._peg_._2091 or 1423780_._3_._peg_._2459 or 1423780_._3_._peg_._2607 or 1423780_._3_._peg_._2619 or 1423780_._3_._peg_._2620 or 1423780_._3_._peg_._323 or 1423780_._3_._peg_._440).
- H2O [cytosol] + ATP [cytosol] + Ala-Gln [extracellular] -> ADP [cytosol] + Phosphate [cytosol] + H+ [cytosol] + Ala-Gln [cytosol]. oligopeptide-transporting ATPase (EC 3.6.3.23, 3.A.1.5.-), encoded by (1423780_._3_._peg_._1130 or 1423780_._3_._peg_._2454 or 1423780_._3_._peg_._2455) or (1423780_._3_._peg_._1128 or 1423780_._3_._peg_._2458) or (1423780_._3_._peg_._1129 or 1423780_._3_._peg_._2453) or (1423780_._3_._peg_._1125 or 1423780_._3_._peg_._1126 or 1423780_._3_._peg_._1709 or 1423780_._3_._peg_._1750 or 1423780_._3_._peg_._1791 or 1423780_._3_._peg_._1813 or 1423780_._3_._peg_._2089 or 1423780_._3_._peg_._2090 or 1423780_._3_._peg_._2091 or 1423780_._3_._peg_._2459 or 1423780_._3_._peg_._2607 or 1423780_._3_._peg_._2619 or 1423780_._3_._peg_._2620 or 1423780_._3_._peg_._323 or 1423780_._3_._peg_._440).
- H+ [extracellular] + Uracil [extracellular] <-> H+ [cytosol] + Uracil [cytosol]. Uracil permease (EC 2.A.40.-.-), encoded by 1423780_._3_._peg_._1867 or 1423780_._3_._peg_._1039.
- H2O [cytosol] + ATP [cytosol] + L-Glutamine [extracellular] -> ADP [cytosol] + Phosphate [cytosol] + L-Glutamine [cytosol] + H+ [cytosol]. ATP phosphohydrolase (polar-amino-acid-importing) (EC 3.6.3.21, 7.4.2.1), encoded by 1423780_._3_._peg_._1110.
- H2O [cytosol] + ATP [cytosol] + met-L-ala-L [extracellular] -> ADP [cytosol] + Phosphate [cytosol] + H+ [cytosol] + met-L-ala-L [cytosol]. Dipeptide transport via ABC system (met-ala) (EC 3.A.1.5.-), encoded by (1423780_._3_._peg_._1130 or 1423780_._3_._peg_._2454 or 1423780_._3_._peg_._2455) or (1423780_._3_._peg_._1128 or 1423780_._3_._peg_._2458) or (1423780_._3_._peg_._1129 or 1423780_._3_._peg_._2453) or (1423780_._3_._peg_._1125 or 1423780_._3_._peg_._1126 or 1423780_._3_._peg_._1709 or 1423780_._3_._peg_._1750 or 1423780_._3_._peg_._1791 or 1423780_._3_._peg_._1813 or 1423780_._3_._peg_._2089 or 1423780_._3_._peg_._2090 or 1423780_._3_._peg_._2091 or 1423780_._3_._peg_._2459 or 1423780_._3_._peg_._2607 or 1423780_._3_._peg_._2619 or 1423780_._3_._peg_._2620 or 1423780_._3_._peg_._323 or 1423780_._3_._peg_._440).
- H2O [cytosol] + ATP [cytosol] + gly-asn-L [extracellular] -> ADP [cytosol] + Phosphate [cytosol] + H+ [cytosol] + gly-asn-L [cytosol]. Dipeptide transport via ABC system (gly-asn) (EC 3.A.1.5.-), encoded by (1423780_._3_._peg_._1130 or 1423780_._3_._peg_._2454 or 1423780_._3_._peg_._2455) or (1423780_._3_._peg_._1128 or 1423780_._3_._peg_._2458) or (1423780_._3_._peg_._1129 or 1423780_._3_._peg_._2453) or (1423780_._3_._peg_._1125 or 1423780_._3_._peg_._1126 or 1423780_._3_._peg_._1709 or 1423780_._3_._peg_._1750 or 1423780_._3_._peg_._1791 or 1423780_._3_._peg_._1813 or 1423780_._3_._peg_._2089 or 1423780_._3_._peg_._2090 or 1423780_._3_._peg_._2091 or 1423780_._3_._peg_._2459 or 1423780_._3_._peg_._2607 or 1423780_._3_._peg_._2619 or 1423780_._3_._peg_._2620 or 1423780_._3_._peg_._323 or 1423780_._3_._peg_._440).
- K+ [extracellular] <-> K+ [cytosol]. Potassium uptake (EC 1.A.1.-.-), encoded by 1423780_._3_._peg_._765.
- H+ [extracellular] + LACT [extracellular] <-> H+ [cytosol] + LACT [cytosol]. Lactose transport via proton symport, encoded by 1423780_._3_._peg_._1072.
- H2O [cytosol] + ATP [cytosol] + Ala-His [extracellular] -> ADP [cytosol] + Phosphate [cytosol] + H+ [cytosol] + Ala-His [cytosol]. oligopeptide-transporting ATPase (EC 3.6.3.23, 3.A.1.5.-), encoded by (1423780_._3_._peg_._1130 or 1423780_._3_._peg_._2454 or 1423780_._3_._peg_._2455) or (1423780_._3_._peg_._1128 or 1423780_._3_._peg_._2458) or (1423780_._3_._peg_._1129 or 1423780_._3_._peg_._2453) or (1423780_._3_._peg_._1125 or 1423780_._3_._peg_._1126 or 1423780_._3_._peg_._1709 or 1423780_._3_._peg_._1750 or 1423780_._3_._peg_._1791 or 1423780_._3_._peg_._1813 or 1423780_._3_._peg_._2089 or 1423780_._3_._peg_._2090 or 1423780_._3_._peg_._2091 or 1423780_._3_._peg_._2459 or 1423780_._3_._peg_._2607 or 1423780_._3_._peg_._2619 or 1423780_._3_._peg_._2620 or 1423780_._3_._peg_._323 or 1423780_._3_._peg_._440).
- H2O [cytosol] + ATP [cytosol] + Thiamin [extracellular] -> ADP [cytosol] + Phosphate [cytosol] + H+ [cytosol] + Thiamin [cytosol]. thiamine transport via ABC system (EC 7.6.2.p), encoded by 1423780_._3_._peg_._1401.
- CO2 [extracellular] <-> CO2 [cytosol]. CO2 transporter via diffusion, no gene assigned.
- H+ [extracellular] + 4-Hydroxybenzoate [extracellular] -> H+ [cytosol] + 4-Hydroxybenzoate [cytosol]. 4-Hydroxybenzoate transport via proton symport, no gene assigned.
- H2O [cytosol] + ATP [cytosol] + L-Isoleucine [extracellular] -> ADP [cytosol] + Phosphate [cytosol] + H+ [cytosol] + L-Isoleucine [cytosol]. nonpolar-amino-acid-transporting ATPase (EC 3.6.3.22), no gene assigned.
- H2O [cytosol] + ATP [cytosol] + L-Valine [extracellular] -> ADP [cytosol] + Phosphate [cytosol] + H+ [cytosol] + L-Valine [cytosol]. nonpolar-amino-acid-transporting ATPase (EC 3.6.3.22), no gene assigned.
- Lanosterol [extracellular] -> Lanosterol [cytosol]. ATP-dependent permease AUS1, no gene assigned.
- dGTP [extracellular] -> dGTP [cytosol]. Dinucleoside transport (dGTP), no gene assigned.
- H+ [extracellular] + ocdca [extracellular] -> H+ [cytosol] + ocdca [cytosol]. Octadecanoate transport via proton symport, no gene assigned.
- L-Tryptophan [extracellular] + H+ [extracellular] -> L-Tryptophan [cytosol] + H+ [cytosol]. L-tryptophan transport in via proton symport (EC 2.A.3.1.-), no gene assigned.
- Cl- [extracellular] -> Cl- [cytosol]. chlorideion transport out via diffusion, no gene assigned.
- Ca2+ [extracellular] + H+ [cytosol] -> Ca2+ [cytosol] + H+ [extracellular]. calcium transport in/out via proton antiporter (EC 2.A.19.-.-), no gene assigned.
- Sulfate [extracellular] + H+ [extracellular] -> Sulfate [cytosol] + H+ [cytosol]. sulfate transport in via proton symport (EC 2.A.53.-.-), no gene assigned.
- Nicotinamide ribonucleotide [extracellular] -> Nicotinamide ribonucleotide [cytosol]. NMN permease, no gene assigned.
- H+ [extracellular] + Folate [extracellular] -> H+ [cytosol] + Folate [cytosol]. folate transport via proton simport, no gene assigned.
- PAN [extracellular] + Na+ [extracellular] -> PAN [cytosol] + Na+ [cytosol]. Pantothenate sodium symporter, no gene assigned.
- H2O [cytosol] + ATP [cytosol] + Heme [extracellular] -> ADP [cytosol] + Phosphate [cytosol] + Heme [cytosol] + H+ [cytosol]. Heme transport via ABC system, no gene assigned.
- H+ [extracellular] + Riboflavin [extracellular] -> H+ [cytosol] + Riboflavin [cytosol]. riboflavin transport in via proton symport, no gene assigned.
- H2O [cytosol] + ATP [cytosol] + Spermidine [extracellular] -> ADP [cytosol] + Phosphate [cytosol] + H+ [cytosol] + Spermidine [cytosol]. spermidine transport via ABC system (EC 3.6.3.31), no gene assigned.
- NAD [cytosol] + 2.8 H+ [extracellular] + 2-Demethylmenaquinol 8 [cytosol] -> NADH [cytosol] + 3.8 H+ [cytosol] + 2-Demethylmenaquinone 8 [cytosol]. NADH dehydrogenase (demethylmenaquinone-8 & 2.8 protons) (EC 1.6.5.3), no gene assigned.
- Menaquinone 7 [extracellular] -> Menaquinone 7 [cytosol]. Menaquinone transport, no gene assigned.
- H2O [cytosol] + ATP [cytosol] + Cu2+ [extracellular] -> ADP [cytosol] + Phosphate [cytosol] + Cu2+ [cytosol] + H+ [cytosol]. Copper transport via ABC system, encoded by 1423780_._3_._peg_._1085 or 1423780_._3_._peg_._1086 or 1423780_._3_._peg_._1161 or 1423780_._3_._peg_._1162 or 1423780_._3_._peg_._1841.
- H2O [cytosol] + ATP [cytosol] + Cu2+ [cytosol] -> ADP [cytosol] + Phosphate [cytosol] + Cu2+ [extracellular] + H+ [cytosol]. Copper-transporting ATPase (EC 3.6.3.-, 3.6.3.4, 3.A.3.-.-), encoded by 1423780_._3_._peg_._1085 or 1423780_._3_._peg_._1086 or 1423780_._3_._peg_._1161 or 1423780_._3_._peg_._1162 or 1423780_._3_._peg_._1841.
- H2O [cytosol] + ATP [cytosol] + Mg [extracellular] -> ADP [cytosol] + Phosphate [cytosol] + H+ [cytosol] + Mg [cytosol]. Mg2+-importing ATPase (EC 3.6.3.2, 7.2.2.m), no gene assigned.
- Mg [cytosol] <-> Mg [extracellular]. magnesium transport in/out via permease (no H+) (EC 1.A.35.-.-), encoded by 1423780_._3_._peg_._2051 or 1423780_._3_._peg_._286.

Genes: 1423780_._3_._peg_._2878, 1423780_._3_._peg_._1006, 1423780_._3_._peg_._849, 1423780_._3_._peg_._1007, 1423780_._3_._peg_._847, 1423780_._3_._peg_._848, 1423780_._3_._peg_._1085, 1423780_._3_._peg_._1086, 1423780_._3_._peg_._1161, 1423780_._3_._peg_._1162, 1423780_._3_._peg_._1841, 1423780_._3_._peg_._1934, 1423780_._3_._peg_._284, 1423780_._3_._peg_._2982, 1423780_._3_._peg_._748, 1423780_._3_._peg_._749, 1423780_._3_._peg_._1130, 1423780_._3_._peg_._2454, 1423780_._3_._peg_._2455, 1423780_._3_._peg_._1128, 1423780_._3_._peg_._2458, 1423780_._3_._peg_._1129, 1423780_._3_._peg_._2453, 1423780_._3_._peg_._1125, 1423780_._3_._peg_._1126, 1423780_._3_._peg_._1709, 1423780_._3_._peg_._1750, 1423780_._3_._peg_._1791, 1423780_._3_._peg_._1813, 1423780_._3_._peg_._2089, 1423780_._3_._peg_._2090, 1423780_._3_._peg_._2091, 1423780_._3_._peg_._2459, 1423780_._3_._peg_._2607, 1423780_._3_._peg_._2619, 1423780_._3_._peg_._2620, 1423780_._3_._peg_._323, 1423780_._3_._peg_._440, 1423780_._3_._peg_._1378, 1423780_._3_._peg_._2629, 1423780_._3_._peg_._2626, 1423780_._3_._peg_._2627, 1423780_._3_._peg_._2628, 1423780_._3_._peg_._1694, 1423780_._3_._peg_._1094, 1423780_._3_._peg_._1095, 1423780_._3_._peg_._1096, 1423780_._3_._peg_._2583, 1423780_._3_._peg_._2584, 1423780_._3_._peg_._1338, 1423780_._3_._peg_._1888, 1423780_._3_._peg_._1051, 1423780_._3_._peg_._2249, 1423780_._3_._peg_._2646, 1423780_._3_._peg_._2675, 1423780_._3_._peg_._191, 1423780_._3_._peg_._3041, 1423780_._3_._peg_._192, 1423780_._3_._peg_._3040, 1423780_._3_._peg_._193, 1423780_._3_._peg_._3039, 1423780_._3_._peg_._194, 1423780_._3_._peg_._195, 1423780_._3_._peg_._196, 1423780_._3_._peg_._2295, 1423780_._3_._peg_._2296, 1423780_._3_._peg_._2297, 1423780_._3_._peg_._3038, 1423780_._3_._peg_._2879, 1423780_._3_._peg_._2914, 1423780_._3_._peg_._1946, 1423780_._3_._peg_._1947, 1423780_._3_._peg_._1948, 1423780_._3_._peg_._1564, 1423780_._3_._peg_._1316, 1423780_._3_._peg_._1456, 1423780_._3_._peg_._1457, 1423780_._3_._peg_._1458, 1423780_._3_._peg_._1317, 1423780_._3_._peg_._1315, 1423780_._3_._peg_._2052, 1423780_._3_._peg_._2261, 1423780_._3_._peg_._2262, 1423780_._3_._peg_._2263, 1423780_._3_._peg_._1867, 1423780_._3_._peg_._100, 1423780_._3_._peg_._97, 1423780_._3_._peg_._98, 1423780_._3_._peg_._1239, 1423780_._3_._peg_._1098, 1423780_._3_._peg_._1099, 1423780_._3_._peg_._2323, 1423780_._3_._peg_._2225, 1423780_._3_._peg_._252, 1423780_._3_._peg_._253, 1423780_._3_._peg_._406, 1423780_._3_._peg_._1880, 1423780_._3_._peg_._2613, 1423780_._3_._peg_._2614, 1423780_._3_._peg_._2051, 1423780_._3_._peg_._286, 1423780_._3_._peg_._2587, 1423780_._3_._peg_._2588, 1423780_._3_._peg_._2495, 1423780_._3_._peg_._2496, 1423780_._3_._peg_._2497, 1423780_._3_._peg_._1039, 1423780_._3_._peg_._1110, 1423780_._3_._peg_._765, 1423780_._3_._peg_._1072, 1423780_._3_._peg_._1401